Prephenate biosynthesis in Robinsoniella peoriensis

Class: Metabolic intermediate biosynthesis. Proteins placed by automatic annotation (unreviewed entries).

Sub-pathway: prephenate from chorismate
Step 1 of 1: chorismate mutase (EC 5.4.99.5); prephenate dehydratase (EC 4.2.1.51). Genes: pheA (DSM106044_04028, A0A4U8Q341)
  chorismate = prephenate [RHEA:13897]
  prephenate + H(+) = 3-phenylpyruvate + CO2 + H2O [RHEA:21648]
